One subsystem of KBase model GCF_000021805.1, a genome-scale metabolic model of Rippkaea orientalis PCC 8801: 8 reactions and 10 genes.
The model file names no subsystems; reactions are grouped by the subsystem or pathway that their identifiers have in BiGG, VMH, KEGG or MetaCyc, so a group may be only a fragment of its pathway.

1. phosphate:oxaloacetate carboxy-lyase (adding phosphate;phosphoenolpyruvate-forming), EC 4.1.1.31
   Phosphate + Oxaloacetate + H+ <=> H2O + CO2 + Phosphoenolpyruvate  (cytosol)
   Genes: PCC8801_RS16900

2. Acetyl phosphate phosphohydrolase, EC 3.6.1.7
   H2O + Acetylphosphate => Phosphate + Acetate + H+  (cytosol)
   Genes: PCC8801_RS14385

3. (S)-Malate:NADP+ oxidoreductase(oxaloacetate-decarboxylating), EC 1.1.1.40
   NADP + L-Malate => NADPH + CO2 + Pyruvate  (cytosol)
   Genes: PCC8801_RS02225 and PCC8801_RS14115

4. (R)-Lactate:ferricytochrome-c 2-oxidoreductase, EC 1.1.2.4
   2 Cytochrome c3+ + D-Lactate <=> Pyruvate + 2 H+ + 2 Cytochrome c2+  (cytosol)
   Genes: PCC8801_RS10985

5. ATP:pyruvate,water phosphotransferase, EC 2.7.9.2
   H2O + ATP + Pyruvate => Phosphate + AMP + Phosphoenolpyruvate + 3 H+  (cytosol)
   Genes: PCC8801_RS19250 and PCC8801_RS15895

6. (R)-Lactate:NAD+ oxidoreductase, EC 1.1.1.28
   NAD + D-Lactate <=> NADH + Pyruvate + H+  (cytosol)
   Genes: PCC8801_RS10985

7. (R)-S-Lactoylglutathione hydrolase, EC 3.1.2.6
   H2O + (R)-S-Lactoylglutathione => GSH + H+ + D-Lactate  (cytosol)
   Genes: PCC8801_RS07605 and PCC8801_RS11945

8. (R)-S-Lactoylglutathione methylglyoxal-lyase (isomerizing), EC 4.4.1.5
   (R)-S-Lactoylglutathione <=> GSH + 2-Oxopropanal  (cytosol)
   Genes: PCC8801_RS18770

Genes: PCC8801_RS10985, PCC8801_RS19250, PCC8801_RS15895, PCC8801_RS16900, PCC8801_RS14385, PCC8801_RS02225, PCC8801_RS14115, PCC8801_RS07605, PCC8801_RS11945, PCC8801_RS18770

Subsystem: Pyruvate metabolism